Mvk
Organism: Rattus norvegicus (translated from human by orthology)
Identifier: A0A8I5Y175

Regulation collected from pathway and interaction resources:
Srebf2 induces transcription of Mvk [ENCODE-proximal, TFactS; PMID 17300749]
Binding partners, no direction known: Ewsr1 [HPRD, SPIKE; PMID 16189514, 16713569]; Mvk [HINT, HPRD, HuRI, InnateDB, IntAct; PMID 18302342, 25502805, 26871637, 16189514, 31515488, 32296183]